EMBL GEMs Pacificibacter marinus DSM 25228: 4 hydroxyphenylacetate catabolism
Organism: Pacificibacter marinus DSM 25228
8 reactions and 4 genes.
The model file names no subsystems; reactions are grouped by the subsystem or pathway that their identifiers have in BiGG, VMH, KEGG or MetaCyc, so a group may be only a fragment of its pathway.

reaction | equation | compartment | EC | gene rule | PMID
4 hydroxyphenylacetate 3 monooxygenase FADH2 | FADH2 + O2 + 4-Hydroxyphenylacetate → FAD + H2O + 3-4-Dihydroxyphenylacetate | cytosol | 1.14.14.9 | WP_085846968.1 | -
3 4 dihydroxyphenylacetate 2 3 dioxygenase | O2 + 3-4-Dihydroxyphenylacetate → H+ + 2-Hydroxy-5-carboxymethylmuconate-Semialdehyde | cytosol | 1.13.11.15 | - | -
4 carboxy 2 hydroxymuconate 6 semialdehyde dehydrogenase | H2O + NAD+ + 2-Hydroxy-5-carboxymethylmuconate-Semialdehyde → 2 H+ + NADH + 5-Carboxymethyl-2-hydroxymuconate | cytosol | 1.2.1.60 | - | -
5 carboxymethyl 2 hydroxymuconate delta isomerase | 5-Carboxymethyl-2-hydroxymuconate → 5-Carboxy-2-oxohept-3-enedioate | cytosol | 5.3.3.10 | - | -
5 carboxy 2 oxohept 3 enedioate decarboxylation | H+ + 5-Carboxy-2-oxohept-3-enedioate → CO2 + 2-Hydroxyhepta-2-4-dienedioate | cytosol | - | WP_085850157.1 | -
2hh24dd hydratase | H2O + 2-Hydroxyhepta-2-4-dienedioate → 4-Hydroxy-2-ketopimelate | cytosol | - | - | -
4h2kpi Lyase | 4-Hydroxy-2-ketopimelate → Pyruvate + Succinic semialdehyde | cytosol | 4.1.2.52 | - | -
4 hydroxyphenylacetate 3 monooxygenase nadh | H+ + NADH + O2 + 4-Hydroxyphenylacetate → H2O + NAD+ + 3-4-Dihydroxyphenylacetate | cytosol | 1.14.14.9 | WP_085846968.1 or WP_085847174.1 or WP_090875175.1 | -

Genes: WP_085846968.1, WP_085847174.1, WP_090875175.1, WP_085850157.1